Galactose metabolism in Penicillium vulpinum

Class: Carbohydrate metabolism. Proteins placed by automatic annotation (unreviewed entries).

Member: UDP-glucose--hexose-1-phosphate uridylyltransferase (EC 2.7.7.12). Genes: PENVUL_c065G02855 (A0A1V6RCR9)
  alpha-D-galactose 1-phosphate + UDP-alpha-D-glucose = alpha-D-glucose 1-phosphate + UDP-alpha-D-galactose [RHEA:13989]
